Organism: Chenopodium quinoa
Source: MapMan bin assignment (PLAZA 5.0)

Genes assigned to this bin (2):
- AUR62005299
- AUR62000654

MapMan bin: RNA processing > pre-mRNA splicing > U12-type-intron-specific minor spliceosome > U11 small nuclear ribonucleoprotein particle (snRNP) > protein factor (U11-48K)
Identifier: 16.2.4.1.2
Parent bin: RNA processing > pre-mRNA splicing > U12-type-intron-specific minor spliceosome > U11 small nuclear ribonucleoprotein particle (snRNP)
